Organism: Blumeria hordei DH14. Proteins placed by automatic annotation (unreviewed entries).

Member: very-long-chain (3R)-3-hydroxyacyl-CoA dehydratase (EC 4.2.1.134). Genes: BGHDH14_bgh00366 (N1JM99)
  a very-long-chain (3R)-3-hydroxyacyl-CoA = a very-long-chain (2E)-enoyl-CoA + H2O [RHEA:45812]
Member: very-long-chain 3-oxoacyl-CoA reductase (EC 1.1.1.330). Genes: BGHDH14_bgh00248 (N1JCY0)
  a very-long-chain (3R)-3-hydroxyacyl-CoA + NADP(+) = a very-long-chain 3-oxoacyl-CoA + NADPH + H(+) [RHEA:48680]

Pathway: fatty acid biosynthesis (lipid metabolism) in Blumeria hordei DH14.
